Organism: Pseudomonas helleri. Proteins placed by automatic annotation (unreviewed entries).

Sub-pathway: (S)-tetrahydrodipicolinate from L-aspartate
Step 1 of 4: aspartate kinase (EC 2.7.2.4). Genes: GHO30_12845 (A0A0J6M499)
  L-aspartate + ATP = 4-phospho-L-aspartate + ADP [RHEA:23776]
Step 2 of 4: aspartate-semialdehyde dehydrogenase (EC 1.2.1.11). Genes: asd (GHO30_08155, A0A0J6IBH6)
  L-aspartate 4-semialdehyde + phosphate + NADP(+) = 4-phospho-L-aspartate + NADPH + H(+) [RHEA:24284]
Step 3 of 4: 4-hydroxy-tetrahydrodipicolinate synthase (EC 4.3.3.7). Genes: dapA (GHO30_26015, A0A6A7ZDD7)
  L-aspartate 4-semialdehyde + pyruvate = (2S,4S)-4-hydroxy-2,3,4,5-tetrahydrodipicolinate + H2O + H(+) [RHEA:34171]
Step 4 of 4: 4-hydroxy-tetrahydrodipicolinate reductase (EC 1.17.1.8). Genes: dapB (GHO30_03370, A0A7X1WT42)
  (S)-2,3,4,5-tetrahydrodipicolinate + NAD(+) + H2O = (2S,4S)-4-hydroxy-2,3,4,5-tetrahydrodipicolinate + NADH + H(+) [RHEA:35323]
  (S)-2,3,4,5-tetrahydrodipicolinate + NADP(+) + H2O = (2S,4S)-4-hydroxy-2,3,4,5-tetrahydrodipicolinate + NADPH + H(+) [RHEA:35331]

Sub-pathway: LL-2,6-diaminopimelate from (S)-tetrahydrodipicolinate (succinylase route)
Step 1 of 3: 2,3,4,5-tetrahydropyridine-2,6-dicarboxylate N-succinyltransferase (EC 2.3.1.117). Genes: dapD (GHO30_11945, A0A7X1Y7M7)
  (S)-2,3,4,5-tetrahydrodipicolinate + succinyl-CoA + H2O = (S)-2-succinylamino-6-oxoheptanedioate + CoA [RHEA:17325]
Step 3 of 3: succinyl-diaminopimelate desuccinylase (EC 3.5.1.18). Genes: dapE (GHO30_11920, A0A6A7Z5L9)
  N-succinyl-(2S,6S)-2,6-diaminopimelate + H2O = (2S,6S)-2,6-diaminopimelate + succinate [RHEA:22608]

Sub-pathway: DL-2,6-diaminopimelate from LL-2,6-diaminopimelate
Step 1 of 1: diaminopimelate epimerase (EC 5.1.1.7). Genes: dapF (GHO30_09345, A0A0J6I503)
  (2S,6S)-2,6-diaminopimelate = meso-2,6-diaminopimelate [RHEA:15393]

Sub-pathway: L-lysine from DL-2,6-diaminopimelate
Step 1 of 1: diaminopimelate decarboxylase (EC 4.1.1.20). Genes: lysA (GHO30_09340, A0A0J6I755)
  meso-2,6-diaminopimelate + H(+) = L-lysine + CO2 [RHEA:15101]

Pathway: L-lysine biosynthesis via DAP pathway (amino-acid biosynthesis) in Pseudomonas helleri.
